Nucleotide excision repair - Alligator sinensis (Chinese alligator)
KEGG pathway asn03420
Organism: Alligator sinensis (Chinese alligator) (Eukaryotes > Animals > Reptiles > Crocodylia)
The steps and any description are KEGG's general ones. This genome's genes are matched to them by orthology.
Class: Genetic Information Processing > Replication and repair

[Genes]
CDK7 (102380983): cyclin-dependent kinase 7 isoform X1 [K02202; EC 2.7.11.22, 2.7.11.23]
POLE (102383079): DNA polymerase epsilon catalytic subunit A [K02324; EC 2.7.7.7]
POLE2 (102378381): DNA polymerase epsilon subunit 2 isoform X1 [K02325; EC 2.7.7.7]
POLE3 (102374888): DNA polymerase epsilon subunit 3 [K02326; EC 2.7.7.7]
POLD1 (102380285): DNA polymerase delta catalytic subunit isoform X1 [K02327; EC 2.7.7.7]
POLD2 (102372077): DNA polymerase delta subunit 2 [K02328]
POLR2A (102378270): LOW QUALITY PROTEIN: DNA-directed RNA polymerase II subunit RPB1 [K03006; EC 2.7.7.6]
POLR2L (106722464): DNA-directed RNA polymerases I, II, and III subunit RPABC5 [K03007]
POLR2J (112551830): DNA-directed RNA polymerase II subunit RPB11 [K03008]
POLR2K (102378877): DNA-directed RNA polymerases I, II, and III subunit RPABC4 [K03009]
POLR2B (102377984): DNA-directed RNA polymerase II subunit RPB2 [K03010; EC 2.7.7.6]
POLR2C (102376066): DNA-directed RNA polymerase II subunit RPB3 [K03011]
POLR2D (102381772): DNA-directed RNA polymerase II subunit RPB4 [K03012]
POLR2E (102379403): DNA-directed RNA polymerases I, II, and III subunit RPABC1 [K03013]
POLR2F (102384861): DNA-directed RNA polymerases I, II, and III subunit RPABC2 [K03014]
POLR2G (102378001): DNA-directed RNA polymerase II subunit RPB7 [K03015]
POLR2H (102380713): DNA-directed RNA polymerases I, II, and III subunit RPABC3 [K03016]
POLR2I (102387540): DNA-directed RNA polymerase II subunit RPB9 [K03017]
GTF2H1 (102382802): transcription initiation factor TFIIH subunit 1 [K03141]
GTF2H2C (102386783): transcription initiation factor TFIIH subunit 2 [K03142]
GTF2H3 (102381510): transcription initiation factor TFIIH subunit 3 [K03143]
GTF2H4 (102376084): transcription initiation factor TFIIH subunit 4 [K03144]
POLD3 (102369924): DNA polymerase delta subunit 3 [K03504]
POLE4 (102379927): DNA polymerase epsilon subunit 4 [K03506; EC 2.7.7.7]
RBX1 (102372162): E3 ubiquitin-protein ligase RBX1 isoform X1 [K03868; EC 2.3.2.32]
PCNA (102373511): proliferating cell nuclear antigen [K04802]
CCNH (102382230): cyclin H [K06634]
RPA1 (102374430): replication protein A 70 kDa DNA-binding subunit [K07466]
DDB2 (102374438): DNA damage-binding protein 2 isoform X1 [K10140]
ERCC8 (102386751): DNA excision repair protein ERCC-8 [K10570]
CUL4A (102371527): cullin-4A [K10609]
CUL4B (102373742): cullin-4B [K10609]
DDB1 (102368702): DNA damage-binding protein 1 [K10610]
RPA2 (102375821): replication factor A2 [K10739]
102384610: replication factor A2 [K10739]
RPA3 (102378501): replication factor A3 [K10740]
LIG1 (102380268): DNA ligase 1 isoform X4 [K10747; EC 6.5.1.1, 6.5.1.6, 6.5.1.7]
RFC1 (102369401): replication factor C subunit 1 [K10754]
RFC2 (102376889): replication factor C subunit 2 isoform X1 [K10755]
RFC4 (102383174): replication factor C subunit 4 [K10755]
RFC3 (102380419): replication factor C subunit 3 [K10756]
RFC5 (102380825): replication factor C subunit 5 isoform X1 [K10756]
XPC (102387156): xeroderma pigmentosum group C-complementing protein [K10838]
RAD23B (102370682): UV excision repair protein RAD23 homolog B isoform X2 [K10839]
RAD23A (102381061): UV excision repair protein RAD23 homolog A isoform X1 [K10839]
102384712: centrin-2 [K10840]
102384968: centrin-1-like [K10840]
ERCC6 (102377202): DNA excision repair protein ERCC-6 isoform X1 [K10841]
MNAT1 (102378529): CDK-activating kinase assembly factor MAT1 [K10842]
ERCC3 (102379051): general transcription and DNA repair factor IIH helicase subunit XPB [K10843; EC 5.6.2.4]
ERCC2 (102379225): general transcription and DNA repair factor IIH helicase subunit XPD [K10844; EC 5.6.2.3]
GTF2H5 (102369202): TFIIH basal transcription factor complex TTD-A subunit [K10845]
102375922: DNA excision repair protein ERCC-5 [K10846]
XPA (102373971): DNA-repair protein complementing XP-A cells [K10847]
ERCC4 (102384321): DNA excision repair protein ERCC-4 [K10848; EC 3.1.-.-]
ERCC1 (102378728): DNA excision repair protein ERCC-1 [K10849]
